A KEGG organism pathway
Organism: Planococcus kocurii (Prokaryotes > Bacteria > Bacilli > Planococcus)
Genes are placed on KEGG's reference pathway by orthology. The organism may not use every step.

Genes
AUO94_09940: single-stranded-DNA-specific exonuclease RecJ [K07462; EC 3.1.-.-]
AUO94_03705: hypothetical protein [K03111]
AUO94_00340: single-stranded DNA-binding protein [K03111]
AUO94_00235: DNA replication/repair protein RecF [K03629]
AUO94_09640: DNA repair protein RecO [K03584]
AUO94_00120: recombination protein RecR [K06187]
AUO94_06410: DNA recombination/repair protein RecA [K03553]
AUO94_10475: DNA polymerase I [K02335; EC 2.7.7.7]
AUO94_09990: Holliday junction ATP-dependent DNA helicase RuvA [K03550]
AUO94_09985: ATP-dependent DNA helicase RuvB [K03551; EC 5.6.2.4]
AUO94_06085: ATP-dependent DNA helicase RecG [K03655; EC 5.6.2.4]
AUO94_00505: transcriptional regulator [K03655; EC 5.6.2.4]
AUO94_09865: hypothetical protein [K03581; EC 3.1.11.5]
AUO94_10555: DNA polymerase III subunit alpha [K02337; EC 2.7.7.7]
polC (AUO94_06270): DNA polymerase III subunit alpha [K03763; EC 2.7.7.7]
AUO94_00245: DNA polymerase III subunit beta [K02338; EC 2.7.7.7]
AUO94_00130: DNA polymerase III subunit gamma/tau [K02343; EC 2.7.7.7]
AUO94_09745: DNA polymerase III subunit delta [K02340; EC 2.7.7.7]
AUO94_16910: DNA polymerase III subunit delta' [K02341; EC 2.7.7.7]
AUO94_04920: DNA polymerase III subunit epsilon [K02342; EC 2.7.7.7]
AUO94_06015: primosomal protein N' [K04066; EC 5.6.2.4]

This pathway is Homologous recombination - Planococcus kocurii.
KEGG pathway pku03440
Class: Genetic Information Processing > Replication and repair
